Starch biosynthesis

Organism: Chenopodium quinoa
Source: Plant Reactome R-CQI-1119477; GO: starch biosynthetic process (GO:0019252)

Inferred computationally, by protein orthology, from the curated rice pathway; names of forms and residue numbers follow that pathway's proteins.

Part of: Carbohydrate metabolism; Regulatory network of nutrient accumulation; Root gravitropism

Steps, following the curated links (steps without a link are placed after those that make their inputs):

1. Glucose-6-phosphate isomerase
Equation: Fru(6)P → G6P
Compartment: cytosol
Where:
  Fru(6)P = beta-D-fructofuranose 6-phosphate(2-)
  G6P = alpha-D-glucose 6-phosphate(2-)

2. Glucose-6-phosphate/phosphate transport
Equation: G6P [cytosol] → G6P [amyloplast]
Catalyst: Homologues of OsGPT1 [amyloplast], glucose-6-phosphate transmembrane transporter activity
Where:
  Homologues of OsGPT1 = any of LOC110721006, AUR62021989

3. Phosphoglucomutase
Equation: G6P → G1P
Compartment: cytosol
Catalyst: phosphoglucomutase, phosphoglucomutase activity (EC 5.4.2.2)
Where:
  G1P = alpha-D-glucose 1-phosphate(2-)
  phosphoglucomutase = any of Homologues of phosphoglucomutase, LOC110729741
  Homologues of phosphoglucomutase = any of LOC110694404, LOC110699943
Follows, from another pathway: UTP--glucose-1-phosphate uridylyltransferase (in Galactose degradation II)
Next: step 8, step 4
Leads on, in another pathway, to: UTP--glucose-1-phosphate uridylyltransferase (in Galactose degradation II); alpha-D-glucose 6-phosphate <=> fructose-6-phosphate [cytosol] (in Cytosolic glycolysis); UTP--glucose-1-phosphate uridylyltransferase (in Sucrose biosynthesis)

4. Glucose-1-phosphate adenylyltransferase (amyloplast)
Equation: G1P + ATP + H+ → PPi + ADP-alpha-D-glucose
Compartment: amyloplast
Catalyst: AGPase-amyloplast-located, glucose-1-phosphate adenylyltransferase activity (EC 2.7.7.27)
Where:
  ADP-alpha-D-glucose = ADP alpha-D-glucoside
  AGPase-amyloplast-located = complex of 2 Homologues of AGPS1, 2 AGPL
  Homologues of AGPS1 = any of LOC110740313, AUR62025100
  AGPL = any of LOC110684791, Homologues of AGPL3
  Homologues of AGPL3 = any of LOC110724793, LOC110698445, LOC110705112, LOC110702210

5. Starch synthase (amyloplast)
Equation: ADP-alpha-D-glucose + (1,4-alpha-glycosyl)n → (1,4-alpha-glycosyl)n + ADP + H+
Compartment: amyloplast
Catalyst: soluble Starch Synthase (SSs), alpha-1,4-glucan glucosyltransferase (ADP-glucose donor) activity (EC 2.4.1.21)
Where:
  (1,4-alpha-glycosyl)n = (1->4)-alpha-D-glucan
  soluble Starch Synthase (SSs) = any of Homologues of soluble Starch Synthase (SSIII-1), LOC110730395, LOC110728614, LOC110728584, soluble Starch Synthase (SSIIIA/SSIII-2) (LOC110731330)
  Homologues of soluble Starch Synthase (SSIII-1) = any of LOC110713014, LOC110731330
Next: step 6

6. Amylopectin formation is catalyzed by the starch branching enzyme (SBE), starch de-branching (DBE) enzymes/Isoamylase (ISA), and pullulanase.
Equation: (1,4-alpha-glycosyl)n → amylopectin
Compartment: amyloplast
Catalyst: SBE and DBE enzymes, 1,4-alpha-glucan branching enzyme activity (EC 2.4.1.18)
Where:
  SBE and DBE enzymes = any of Homologues of 1,4-alpha-glucan-branching enzyme (SBE3), LOC110720925, Homologues of SBE1, ISA2 (AUR62002608), Homologues of ISA3, Homologues of OsPUL
  Homologues of 1,4-alpha-glucan-branching enzyme (SBE3) = any of LOC110684699, LOC110729360
  Homologues of SBE1 = any of SBE1 (LOC110699024), SBE1 (LOC110719784)
  Homologues of ISA3 = any of ISA3 (LOC110709682), ISA3 (LOC110706636)
  Homologues of OsPUL = any of LOC110730942, LOC110690647

7. Amylose biosynthesis by Granule-Bound Starch Synthase (GBSS)
Equation: ADP-alpha-D-glucose + (1,4-alpha-glycosyl)n → amylose + ADP + H+
Compartment: amyloplast
Catalyst: granule-bound Starch Synthase (GBSS), alpha-1,4-glucan glucosyltransferase (ADP-glucose donor) activity (EC 2.4.1.21)
Where:
  granule-bound Starch Synthase (GBSS) = any of Homologues of granule-bound starch synthase 1 (GBSSI, or Waxy), Homologues of granule-bound starch synthase II (GBSSII)
  Homologues of granule-bound starch synthase 1 (GBSSI, or Waxy) = any of granule-bound starch synthase 1 (GBSSI, or Waxy) (LOC110722789), granule-bound starch synthase 1 (GBSSI, or Waxy) (LOC110732328), granule-bound starch synthase 1 (GBSSI, or Waxy) (LOC110738898), granule-bound starch synthase 1 (GBSSI, or Waxy) (LOC110727853)
  Homologues of granule-bound starch synthase II (GBSSII) = any of LOC110722789, LOC110732328, LOC110738898, LOC110727853

8. ADP-glucose pyrophosphorylase (AGPase)
Equation: G1P + H+ + ATP → ADP-D-glucose + PPi
Compartment: cytosol
Catalyst: AGPase-cytosolic, glucose-1-phosphate adenylyltransferase activity (EC 2.7.7.27)
Where:
  ADP-D-glucose = ADP alpha-D-glucoside
  AGPase-cytosolic = complex of 2 Homologues of AGPL2, 2 Homologues of AGPS2
  Homologues of AGPL2 = any of LOC110724793, LOC110698445, LOC110705112, LOC110702210
  Homologues of AGPS2 = any of LOC110740313, AUR62025100

9. Phosphoglucomutase (plastid stroma)
Equation: G6P → G1P
Compartment: amyloplast
Catalyst: Homologues of phosphoglucomutase, phosphoglucomutase activity (EC 5.4.2.2)
Follows, from another pathway: UTP--glucose-1-phosphate uridylyltransferase (in Galactose degradation II)

Genes (33): AUR62002608, AUR62021989, AUR62025100, LOC110684699, LOC110684791, LOC110690647, LOC110694404, LOC110694424, LOC110698445, LOC110699024, LOC110699924, LOC110699943, LOC110702210, LOC110705112, LOC110706636, LOC110709682, LOC110713014, LOC110719784, LOC110720925, LOC110721006, LOC110722789, LOC110724793, LOC110727853, LOC110728584, LOC110728614, LOC110729360, LOC110729741, LOC110730395, LOC110730942, LOC110731330, LOC110732328, LOC110738898, LOC110740313